A KEGG organism pathway
Organism: Humibacter ginsenosidimutans (Prokaryotes > Bacteria > Actinomycetota > Humibacter)
Genes are placed on KEGG's reference pathway by orthology. The organism may not use every step.
Only part of this genome's gene assignments is listed here.

[Reactions]
  5-Aminopentanoate <=> 5-Oxopentanoate. 5-Aminopentanoate + 2-Oxoglutarate <=> 5-Oxopentanoate + L-Glutamate (R02274, EC 2.6.1.48). Catalysed by 4-aminobutyrate aminotransferase / (S)-3-amino-2-methylpropionate transaminase / 5-aminovalerate transaminase: gabT (FPZ11_15455).
  5-Oxopentanoate <=> Glutarate. 5-Oxopentanoate + NAD+ + H2O <=> Glutarate + NADH + H+ (R02401, EC 1.2.1.20). Catalysed by succinate-semialdehyde dehydrogenase / glutarate-semialdehyde dehydrogenase: FPZ11_15460, FPZ11_16540, FPZ11_17710.
  Glutaryl-CoA => Crotonoyl-CoA. Glutaryl-CoA + Electron-transferring flavoprotein <=> Crotonoyl-CoA + Reduced electron-transferring flavoprotein + CO2 (R02488, EC 1.3.8.6). Catalysed by glutaryl-CoA dehydrogenase: FPZ11_08455, FPZ11_16560, FPZ11_18385.
  Acetoacetyl-CoA => Acetyl-CoA. 2 Acetyl-CoA <=> CoA + Acetoacetyl-CoA (R00238, EC 2.3.1.9). Catalysed by acetyl-CoA C-acetyltransferase: FPZ11_14960, FPZ11_15820.
  Enzyme N6-(dihydrolipoyl)lysine => Enzyme N6-(lipoyl)lysine. Enzyme N6-(dihydrolipoyl)lysine + NAD+ <=> Enzyme N6-(lipoyl)lysine + NADH + H+ (R07618, EC 1.8.1.4). Catalysed by dihydrolipoyl dehydrogenase: lpdA (FPZ11_03015), lpdA (FPZ11_06570).
  (S)-5-Amino-3-oxohexanoic acid => Acetoacetate + L-3-Aminobutyryl-CoA. (S)-5-Amino-3-oxohexanoic acid + Acetyl-CoA <=> L-3-Aminobutyryl-CoA + Acetoacetate (R10564, EC 2.3.1.247). Catalysed by 3-keto-5-aminohexanoate cleavage enzyme: FPZ11_14540.

Name of this pathway: Lysine degradation - Humibacter ginsenosidimutans
KEGG pathway huw00310
Class: Metabolism > Amino acid metabolism
